Organism: Labrys KNU-23, genome GCF_008330945.1 (Alphaproteobacteria); 9 of 11 orthologous groups of one pathway present.

- PrsA, Phosphoribosylpyrophosphate synthetase (COG0462; EC 2.7.6.1): FZC33_RS28570 (WP_068288448.1, 322 aa)
- HisG, ATP phosphoribosyltransferase (COG0040; EC 2.4.2.17): FZC33_RS27515 (WP_149255498.1, 328 aa)
- HisI2, Phosphoribosyl-ATP pyrophosphohydrolase (COG0140; EC 3.6.1.31): FZC33_RS23335 (WP_149253264.1, 105 aa)
- HisI1, Phosphoribosyl-AMP cyclohydrolase (COG0139; EC 3.5.4.19): FZC33_RS12405 (WP_149251326.1, 136 aa)
- HisA, Phosphoribosylformimino-5-aminoimidazole carboxamide ribonucleotide (ProFAR) isomerase (COG0106; EC 5.3.1.16): FZC33_RS23345 (WP_187829556.1, 246 aa)
- HisF, Imidazole glycerol-phosphate, synthase subunit (COG0107; EC 4.3.2.10): FZC33_RS23340 (WP_149253265.1, 261 aa)
- HisH, Imidazole glycerol-phosphate synthase, glutamine amidotransferase subunit (COG0118; EC 4.3.2.10): FZC33_RS23350 (WP_149253267.1, 216 aa)
- HisB2, Imidazole glycerol-phosphate dehydratase (COG0131; EC 4.2.1.19): FZC33_RS23360 (WP_149255442.1, 197 aa)
- HisD, Histidinol dehydrogenase (COG0141; EC 1.1.1.23): FZC33_RS00875 (WP_149249139.1, 438 aa), FZC33_RS08935 (WP_149250544.1, 443 aa), FZC33_RS14700 (WP_149251731.1, 433 aa), FZC33_RS27000 (WP_149253940.1, 431 aa)
Not found in this genome: HisB1/GmhB (COG0241), HIS2 (COG1387)

Pathway or system: Histidine biosynthesis.
